RPS26P11: predicted functional interactions
Reactome functional interaction network. Organism: Homo sapiens.

- RPS26P11 has a predicted functional interaction (classifier score) with EEF2 (0.93), MRPS12 (0.93), RACK1 (0.89), RPL10 (0.93), RPL10A (0.93), RPL10L (0.93), RPL11 (0.93), RPL12 (0.93), RPL13 (0.93), RPL13A (0.93), RPL14 (0.93), RPL15 (0.89), RPL17 (0.93), RPL18 (0.93), RPL18A (0.89), RPL19 (0.93), RPL21 (0.93), RPL23 (0.93), RPL23A (0.98), RPL24 (0.93), RPL26 (0.93), RPL27 (0.93), RPL27A (0.93), RPL29 (0.89), RPL3 (0.96), RPL30 (0.93), RPL31 (0.93), RPL32 (0.93), RPL35 (0.93), RPL35A (0.93), RPL36 (0.93), RPL36A (0.93), RPL36AL (0.93), RPL37 (0.93), RPL38 (0.93), RPL39 (0.93), RPL39L (0.93), RPL4 (0.89), RPL5 (0.93), RPL6 (0.93), RPL7 (0.93), RPL7A (0.93), RPL8 (0.93), RPL9 (0.93), RPLP0 (0.93), RPLP2 (0.93), RPS10 (0.98), RPS11 (0.93), RPS13 (0.95), RPS14 (0.91), RPS15 (0.93), RPS15A (0.93), RPS16 (0.93), RPS17 (0.95), RPS18 (0.93), RPS19 (0.98), RPS2 (0.93), RPS20 (0.93), RPS21 (0.93), RPS23 (0.93), RPS24 (0.93), RPS25 (0.93), RPS27 (0.93), RPS28 (0.95), RPS29 (0.93), RPS3 (0.93), RPS3A (0.95), RPS4X (0.93), RPS4Y1 (0.93), RPS4Y2 (0.93), RPS5 (0.93), RPS6 (0.96), RPS7 (0.93), RPS8 (0.98), RPS9 (0.93), RPSA (0.93), UBA52 (0.93).